A KEGG organism pathway
Organism: Oncorhynchus mykiss (rainbow trout) (Eukaryotes > Animals > Fishes > other Teleostei)
Projected from a reference pathway through KEGG orthologs, so not all of it need apply to this organism.

## Reaction sequence 1
(1) Palmitoyl-CoA => trans-Hexadec-2-enoyl-CoA. Palmitoyl-CoA + FAD <=> trans-Hexadec-2-enoyl-CoA + FADH2 (R01279, EC 1.3.3.6, 1.3.8.7, 1.3.8.8, 1.3.8.9). Catalysed by acyl-CoA oxidase: 110485953, acox1 (110493673), acox3 (110500378); acyl-CoA dehydrogenase: acadm (110530898); long-chain-acyl-CoA dehydrogenase: 110527282, 110528748; very long chain acyl-CoA dehydrogenase: acadvl (110490130).
(2) trans-Hexadec-2-enoyl-CoA <=> (S)-3-Hydroxyhexadecanoyl-CoA. (S)-3-Hydroxyhexadecanoyl-CoA <=> trans-Hexadec-2-enoyl-CoA + H2O (R04738, EC 4.2.1.17). Catalysed by enoyl-CoA hydratase: echs1 (110525807); enoyl-CoA hydratase / 3-hydroxyacyl-CoA dehydrogenase / 3,2-trans-enoyl-CoA isomerase: ehhadh (110501984); enoyl-CoA hydratase / long-chain 3-hydroxyacyl-CoA dehydrogenase: hadhab (110497612), 110505842.
(3) (S)-3-Hydroxyhexadecanoyl-CoA <=> 3-Oxopalmitoyl-CoA. (S)-3-Hydroxyhexadecanoyl-CoA + NAD+ <=> 3-Oxopalmitoyl-CoA + NADH + H+ (R04737, EC 1.1.1.211, 1.1.1.35). Catalysed by 3-hydroxyacyl-CoA dehydrogenase: 110497327, 110497328; enoyl-CoA hydratase / 3-hydroxyacyl-CoA dehydrogenase / 3,2-trans-enoyl-CoA isomerase: ehhadh; enoyl-CoA hydratase / long-chain 3-hydroxyacyl-CoA dehydrogenase: hadhab, 110505842.
(4) 3-Oxopalmitoyl-CoA <=> Tetradecanoyl-CoA + Acetyl-CoA. Tetradecanoyl-CoA + Acetyl-CoA <=> CoA + 3-Oxopalmitoyl-CoA (R03991, EC 2.3.1.16). Catalysed by acetyl-CoA acyltransferase 2: 110525808, acaa2 (110536192); acetyl-CoA acyltransferase: hadhb (110522673); acetyl-CoA acyltransferase 1: acaa1 (110535146).
(5) Tetradecanoyl-CoA => trans-Tetradec-2-enoyl-CoA. Tetradecanoyl-CoA + FAD <=> trans-Tetradec-2-enoyl-CoA + FADH2 (R03990, EC 1.3.3.6, 1.3.8.7, 1.3.8.8, 1.3.8.9). Catalysed by acyl-CoA oxidase: 110485953, acox1, acox3; acyl-CoA dehydrogenase: acadm; long-chain-acyl-CoA dehydrogenase: 110527282, 110528748; very long chain acyl-CoA dehydrogenase: acadvl.
(6) trans-Tetradec-2-enoyl-CoA <=> (S)-3-Hydroxytetradecanoyl-CoA. (S)-3-Hydroxytetradecanoyl-CoA <=> trans-Tetradec-2-enoyl-CoA + H2O (R04740, EC 4.2.1.17). Catalysed by enoyl-CoA hydratase: echs1; enoyl-CoA hydratase / 3-hydroxyacyl-CoA dehydrogenase / 3,2-trans-enoyl-CoA isomerase: ehhadh; enoyl-CoA hydratase / long-chain 3-hydroxyacyl-CoA dehydrogenase: hadhab, 110505842.
(7) (S)-3-Hydroxytetradecanoyl-CoA <=> 3-Oxotetradecanoyl-CoA. (S)-3-Hydroxytetradecanoyl-CoA + NAD+ <=> 3-Oxotetradecanoyl-CoA + NADH (R04739, EC 1.1.1.211, 1.1.1.35). Catalysed by 3-hydroxyacyl-CoA dehydrogenase: 110497327, 110497328; enoyl-CoA hydratase / 3-hydroxyacyl-CoA dehydrogenase / 3,2-trans-enoyl-CoA isomerase: ehhadh; enoyl-CoA hydratase / long-chain 3-hydroxyacyl-CoA dehydrogenase: hadhab, 110505842.
(8) 3-Oxotetradecanoyl-CoA <=> Lauroyl-CoA + Acetyl-CoA. Lauroyl-CoA + Acetyl-CoA <=> CoA + 3-Oxotetradecanoyl-CoA (R03858, EC 2.3.1.16). Catalysed by acetyl-CoA acyltransferase 2: 110525808, acaa2; acetyl-CoA acyltransferase: hadhb; acetyl-CoA acyltransferase 1: acaa1.
(9) Lauroyl-CoA => 2-trans-Dodecenoyl-CoA. Lauroyl-CoA + FAD <=> 2-trans-Dodecenoyl-CoA + FADH2 (R03857, EC 1.3.3.6, 1.3.8.7, 1.3.8.8). Catalysed by acyl-CoA oxidase: 110485953, acox1, acox3; acyl-CoA dehydrogenase: acadm; long-chain-acyl-CoA dehydrogenase: 110527282, 110528748.
(10) 2-trans-Dodecenoyl-CoA <=> (S)-3-Hydroxydodecanoyl-CoA. (S)-3-Hydroxydodecanoyl-CoA <=> 2-trans-Dodecenoyl-CoA + H2O (R04170, EC 4.2.1.17). Catalysed by enoyl-CoA hydratase: echs1; enoyl-CoA hydratase / 3-hydroxyacyl-CoA dehydrogenase / 3,2-trans-enoyl-CoA isomerase: ehhadh; enoyl-CoA hydratase / long-chain 3-hydroxyacyl-CoA dehydrogenase: hadhab, 110505842.
(11) (S)-3-Hydroxydodecanoyl-CoA <=> 3-Oxododecanoyl-CoA. (S)-3-Hydroxydodecanoyl-CoA + NAD+ <=> 3-Oxododecanoyl-CoA + NADH + H+ (R04741, EC 1.1.1.211, 1.1.1.35). Catalysed by 3-hydroxyacyl-CoA dehydrogenase: 110497327, 110497328; enoyl-CoA hydratase / 3-hydroxyacyl-CoA dehydrogenase / 3,2-trans-enoyl-CoA isomerase: ehhadh; enoyl-CoA hydratase / long-chain 3-hydroxyacyl-CoA dehydrogenase: hadhab, 110505842.
(12) 3-Oxododecanoyl-CoA <=> Decanoyl-CoA + Acetyl-CoA. Decanoyl-CoA + Acetyl-CoA <=> CoA + 3-Oxododecanoyl-CoA (R04742, EC 2.3.1.16). Catalysed by acetyl-CoA acyltransferase 2: 110525808, acaa2; acetyl-CoA acyltransferase: hadhb; acetyl-CoA acyltransferase 1: acaa1.
(13) Decanoyl-CoA => trans-Dec-2-enoyl-CoA. Decanoyl-CoA + FAD <=> trans-Dec-2-enoyl-CoA + FADH2 (R04754, EC 1.3.3.6, 1.3.8.7, 1.3.8.8). Catalysed by acyl-CoA oxidase: 110485953, acox1, acox3; acyl-CoA dehydrogenase: acadm; long-chain-acyl-CoA dehydrogenase: 110527282, 110528748.
(14) trans-Dec-2-enoyl-CoA <=> (S)-Hydroxydecanoyl-CoA. (S)-Hydroxydecanoyl-CoA <=> trans-Dec-2-enoyl-CoA + H2O (R04744, EC 4.2.1.17). Catalysed by enoyl-CoA hydratase: echs1; enoyl-CoA hydratase / 3-hydroxyacyl-CoA dehydrogenase / 3,2-trans-enoyl-CoA isomerase: ehhadh; enoyl-CoA hydratase / long-chain 3-hydroxyacyl-CoA dehydrogenase: hadhab, 110505842.
(15) (S)-Hydroxydecanoyl-CoA <=> 3-Oxodecanoyl-CoA. (S)-Hydroxydecanoyl-CoA + NAD+ <=> 3-Oxodecanoyl-CoA + NADH + H+ (R04743, EC 1.1.1.211, 1.1.1.35). Catalysed by 3-hydroxyacyl-CoA dehydrogenase: 110497327, 110497328; enoyl-CoA hydratase / 3-hydroxyacyl-CoA dehydrogenase / 3,2-trans-enoyl-CoA isomerase: ehhadh; enoyl-CoA hydratase / long-chain 3-hydroxyacyl-CoA dehydrogenase: hadhab, 110505842.
(16) 3-Oxodecanoyl-CoA <=> Octanoyl-CoA + Acetyl-CoA. Octanoyl-CoA + Acetyl-CoA <=> CoA + 3-Oxodecanoyl-CoA (R03778, EC 2.3.1.16). Catalysed by acetyl-CoA acyltransferase 2: 110525808, acaa2; acetyl-CoA acyltransferase: hadhb; acetyl-CoA acyltransferase 1: acaa1.
(17) Octanoyl-CoA => trans-Oct-2-enoyl-CoA. Octanoyl-CoA + FAD <=> trans-Oct-2-enoyl-CoA + FADH2 (R03777, EC 1.3.3.6, 1.3.8.7, 1.3.8.8). Catalysed by acyl-CoA oxidase: 110485953, acox1, acox3; acyl-CoA dehydrogenase: acadm; long-chain-acyl-CoA dehydrogenase: 110527282, 110528748.
(18) trans-Oct-2-enoyl-CoA <=> (S)-3-Hydroxyoctanoyl-CoA. (S)-3-Hydroxyoctanoyl-CoA <=> trans-Oct-2-enoyl-CoA + H2O (R04746, EC 4.2.1.17). Catalysed by enoyl-CoA hydratase: echs1; enoyl-CoA hydratase / 3-hydroxyacyl-CoA dehydrogenase / 3,2-trans-enoyl-CoA isomerase: ehhadh; enoyl-CoA hydratase / long-chain 3-hydroxyacyl-CoA dehydrogenase: hadhab, 110505842.
(19) (S)-3-Hydroxyoctanoyl-CoA <=> 3-Oxooctanoyl-CoA. (S)-3-Hydroxyoctanoyl-CoA + NAD+ <=> 3-Oxooctanoyl-CoA + NADH + H+ (R04745, EC 1.1.1.211, 1.1.1.35). Catalysed by 3-hydroxyacyl-CoA dehydrogenase: 110497327, 110497328; enoyl-CoA hydratase / 3-hydroxyacyl-CoA dehydrogenase / 3,2-trans-enoyl-CoA isomerase: ehhadh; enoyl-CoA hydratase / long-chain 3-hydroxyacyl-CoA dehydrogenase: hadhab, 110505842.
(20) 3-Oxooctanoyl-CoA <=> Hexanoyl-CoA + Acetyl-CoA. Hexanoyl-CoA + Acetyl-CoA <=> CoA + 3-Oxooctanoyl-CoA (R04747, EC 2.3.1.16). Catalysed by acetyl-CoA acyltransferase 2: 110525808, acaa2; acetyl-CoA acyltransferase: hadhb; acetyl-CoA acyltransferase 1: acaa1.
(21) Hexanoyl-CoA => trans-Hex-2-enoyl-CoA. Hexanoyl-CoA + FAD <=> trans-Hex-2-enoyl-CoA + FADH2 (R04751, EC 1.3.3.6, 1.3.8.1, 1.3.8.5, 1.3.8.7, 1.3.8.8). Catalysed by acyl-CoA oxidase: 110485953, acox1, acox3; butyryl-CoA dehydrogenase: 110509620, acads (110523407); acyl-CoA dehydrogenase: acadm; long-chain-acyl-CoA dehydrogenase: 110527282, 110528748; short-chain 2-methylacyl-CoA dehydrogenase: acadsb (110511537), 110531877, 118966130.
(22) trans-Hex-2-enoyl-CoA <=> (S)-Hydroxyhexanoyl-CoA. (S)-Hydroxyhexanoyl-CoA <=> trans-Hex-2-enoyl-CoA + H2O (R04749, EC 4.2.1.17). Catalysed by enoyl-CoA hydratase: echs1; enoyl-CoA hydratase / 3-hydroxyacyl-CoA dehydrogenase / 3,2-trans-enoyl-CoA isomerase: ehhadh; enoyl-CoA hydratase / long-chain 3-hydroxyacyl-CoA dehydrogenase: hadhab, 110505842.
(23) (S)-Hydroxyhexanoyl-CoA <=> 3-Oxohexanoyl-CoA. (S)-Hydroxyhexanoyl-CoA + NAD+ <=> 3-Oxohexanoyl-CoA + NADH + H+ (R04748, EC 1.1.1.211, 1.1.1.35). Catalysed by 3-hydroxyacyl-CoA dehydrogenase: 110497327, 110497328; enoyl-CoA hydratase / 3-hydroxyacyl-CoA dehydrogenase / 3,2-trans-enoyl-CoA isomerase: ehhadh; enoyl-CoA hydratase / long-chain 3-hydroxyacyl-CoA dehydrogenase: hadhab, 110505842.
(24) 3-Oxohexanoyl-CoA <=> Butanoyl-CoA + Acetyl-CoA. Acetyl-CoA + Butanoyl-CoA <=> CoA + 3-Oxohexanoyl-CoA (R01177, EC 2.3.1.16, 2.3.1.9). Catalysed by acetyl-CoA C-acetyltransferase: acat2 (110522354), acat1 (110533684); acetyl-CoA acyltransferase 2: 110525808, acaa2; acetyl-CoA acyltransferase: hadhb; acetyl-CoA acyltransferase 1: acaa1.
(25) Butanoyl-CoA => Crotonoyl-CoA. Butanoyl-CoA + FAD <=> FADH2 + Crotonoyl-CoA (R01175, EC 1.3.3.6, 1.3.8.1, 1.3.8.7). Catalysed by acyl-CoA oxidase: 110485953, acox1, acox3; butyryl-CoA dehydrogenase: 110509620, acads; acyl-CoA dehydrogenase: acadm; short-chain 2-methylacyl-CoA dehydrogenase: acadsb, 110531877, 118966130.
(26) Crotonoyl-CoA <=> (S)-3-Hydroxybutanoyl-CoA. (S)-3-Hydroxybutanoyl-CoA <=> Crotonoyl-CoA + H2O (R03026, EC 4.2.1.17). Catalysed by enoyl-CoA hydratase: echs1; enoyl-CoA hydratase / 3-hydroxyacyl-CoA dehydrogenase / 3,2-trans-enoyl-CoA isomerase: ehhadh; enoyl-CoA hydratase / long-chain 3-hydroxyacyl-CoA dehydrogenase: hadhab, 110505842.
(27) (S)-3-Hydroxybutanoyl-CoA <=> Acetoacetyl-CoA. (S)-3-Hydroxybutanoyl-CoA + NAD+ <=> Acetoacetyl-CoA + NADH + H+ (R01975, EC 1.1.1.35). Catalysed by 3-hydroxyacyl-CoA dehydrogenase: 110497327, 110497328; enoyl-CoA hydratase / 3-hydroxyacyl-CoA dehydrogenase / 3,2-trans-enoyl-CoA isomerase: ehhadh.
(28) Acetoacetyl-CoA <=> Acetyl-CoA. 2 Acetyl-CoA <=> CoA + Acetoacetyl-CoA (R00238, EC 2.3.1.16, 2.3.1.9). Catalysed by acetyl-CoA C-acetyltransferase: acat2, acat1; acetyl-CoA acyltransferase 2: 110525808, acaa2; acetyl-CoA acyltransferase: hadhb; acetyl-CoA acyltransferase 1: acaa1.

## Further reactions
  Hexadecanoic acid <=> Palmitoyl-CoA. ATP + Hexadecanoic acid + CoA <=> AMP + Palmitoyl-CoA + Diphosphate (R01280, EC 6.2.1.3). Catalysed by long-chain-fatty-acid---CoA ligase: 101268925, acsl4a (110489125), acsl5 (110491715), 110497495, 110504108, 110504725, 110507928, 110508788, 110525643, 110530237, 110533375, 110533762, acsl1a (110534282), acsl2 (110536012), 110537737; long-chain-fatty-acid---CoA ligase: 110521504, acsbg2 (110524371), 110525435, 110535824.
  L-Palmitoylcarnitine => Palmitoyl-CoA. Palmitoyl-CoA + L-Carnitine <=> CoA + L-Palmitoylcarnitine (R01923, EC 2.3.1.21). Catalysed by carnitine O-palmitoyltransferase 1, liver isoform: cpt1 (100136831), cpt1b (100329197), cpt1ab (100653436), 110491659, cpt1aa (110526800), cpt1a2b (110537961), 118964966; carnitine O-palmitoyltransferase 2: cpt2 (110524692).
  Glutaryl-CoA => Crotonoyl-CoA. Glutaryl-CoA + FAD <=> FADH2 + Crotonoyl-CoA + CO2 (R02487, EC 1.3.8.6). Catalysed by glutaryl-CoA dehydrogenase: 110485680, 110485681, 110486498, 110538293.
  cis,cis-3,6-Dodecadienoyl-CoA <=> trans,cis-Lauro-2,6-dienoyl-CoA (R04756, EC 5.3.3.8). Catalysed by enoyl-CoA hydratase / 3-hydroxyacyl-CoA dehydrogenase / 3,2-trans-enoyl-CoA isomerase: ehhadh; Delta3-Delta2-enoyl-CoA isomerase: eci1 (110487136), eci1 (110538861); Delta3-Delta2-enoyl-CoA isomerase: eci2 (110490007), 110535574.
  Primary alcohol <=> Aldehyde. Primary alcohol + NAD+ <=> Aldehyde + NADH + H+ (R00623, EC 1.1.1.1). Catalysed by S-(hydroxymethyl)glutathione dehydrogenase / alcohol dehydrogenase: 110488919, 110497793.
  Aldehyde <=> Fatty acid. Aldehyde + NAD+ + H2O <=> Fatty acid + NADH + H+ (R00631, EC 1.2.1.3). Catalysed by aldehyde dehydrogenase (NAD+): aldh3a2b (110490101), 110503243, 110503794, 110504740, 110508067, 110508068, aldh16a1 (110537937), 110538859; aldehyde dehydrogenase family 9 member A1: aldh9a1a.1 (110524695); aldehyde dehydrogenase family 7 member A1: aldh7a1 (110523197).
  Fatty acid => omega-Hydroxy fatty acid. Fatty acid + Oxygen + [Reduced NADPH---hemoprotein reductase] <=> omega-Hydroxy fatty acid + [Oxidized NADPH---hemoprotein reductase] + H2O (R01348, EC 1.14.14.80). Catalysed by long-chain fatty acid omega-monooxygenase: 110497323, 110497324.

Name of this pathway: Fatty acid degradation - Oncorhynchus mykiss (rainbow trout)
KEGG pathway omy00071
Class: Metabolism > Lipid metabolism

## Modules complete in this genome
  beta-Oxidation, acyl-CoA synthesis (M00086)
  beta-Oxidation (M00087)
